Cell wall organisation > hemicellulose > xyloglucan > modification and degradation
Lactuca sativa, MapMan bin assignment (PLAZA 5.0)

Identifier: 21.2.1.2
Parent bin: Cell wall organisation > hemicellulose > xyloglucan
Child terms with annotated genes: Cell wall organisation > hemicellulose > xyloglucan > modification and degradation > xyloglucan O-acetyltransferase (AXY9) (3); Cell wall organisation > hemicellulose > xyloglucan > modification and degradation > xyloglucan O-acetyltransferase (AXY4) (1); Cell wall organisation > hemicellulose > xyloglucan > modification and degradation > 1,2-alpha-fucosidase (3); Cell wall organisation > hemicellulose > xyloglucan > modification and degradation > 1,6-alpha-xylosidase (2); Cell wall organisation > hemicellulose > xyloglucan > modification and degradation > xyloglucan endotransglucosylase/hydrolase (3); Cell wall organisation > hemicellulose > xyloglucan > modification and degradation > alpha-L-fucosidase (FXG) (3)

Cell wall organisation > hemicellulose > xyloglucan > modification and degradation > xyloglucan O-acetyltransferase (AXY9) (3):
Lsat_1_v5_gn_2_71721, Lsat_1_v5_gn_2_6720, Lsat_1_v5_gn_5_127001

Cell wall organisation > hemicellulose > xyloglucan > modification and degradation > xyloglucan O-acetyltransferase (AXY4) (1):
Lsat_1_v5_gn_8_159460

Cell wall organisation > hemicellulose > xyloglucan > modification and degradation > 1,2-alpha-fucosidase (3):
Lsat_1_v5_gn_5_116340, Lsat_1_v5_gn_5_116360, Lsat_1_v5_gn_9_111920

Cell wall organisation > hemicellulose > xyloglucan > modification and degradation > 1,6-alpha-xylosidase (2):
Lsat_1_v5_gn_4_17961, Lsat_1_v5_gn_8_39840

Cell wall organisation > hemicellulose > xyloglucan > modification and degradation > xyloglucan endotransglucosylase/hydrolase (3):
Lsat_1_v5_gn_1_64420, Lsat_1_v5_gn_6_24740, Lsat_1_v5_gn_6_44180

Cell wall organisation > hemicellulose > xyloglucan > modification and degradation > alpha-L-fucosidase (FXG) (3):
- Lsat_1_v5_gn_3_56980
- Lsat_1_v5_gn_4_4000
- Lsat_1_v5_gn_8_152601
